Murein Recycling in Thauera aminoaromatica S2
Subsystem of EMBL GEMs Thauera aminoaromatica S2, a genome-scale metabolic model of Thauera aminoaromatica S2. It holds 27 reactions and 22 genes.
The model file names no subsystems; reactions are grouped by the subsystem or pathway that their identifiers have in BiGG, VMH, KEGG or MetaCyc, so a group may be only a fragment of its pathway.

- H2O + Two disacharide linked murein units, pentapeptide crosslinked tetrapeptide (A2pm->D-ala) (middle of chain) → Two linked disacharide pentapeptide and tetrapeptide murein units (uncrosslinked, middle of chain) in the periplasm. Murein D,D-endopeptidase (murein5px4p) (periplasm), encoded by WP_004299504.1 or WP_004303942.1.
- H2O + Three disacharide linked murein units (tetrapeptide crosslinked tetrapeptide (A2pm->D-ala) & tetrapeptide corsslinked tetrapeptide (A2pm->D-ala)) (middle of chain) → Three disacharide linked murein units (tetrapeptide crosslinked tetrapeptide (A2pm->D-ala), one uncrosslinked tetrapaptide) (middle of chain) in the periplasm. Murein D,D-endopeptidase (murein4px4px4p) (periplasm), encoded by WP_004299504.1 or WP_004303942.1.
- Three disacharide linked murein units (tetrapeptide crosslinked tetrapeptide (A2pm->D-ala), one uncrosslinked tetrapaptide) (middle of chain) → N-Acetyl-D-glucosamine(anhydrous)N-Acetylmuramyl-tetrapeptide + Two disacharide linked murein units, tetrapeptide corsslinked tetrapeptide (A2pm->D-ala) (middle of chain) in the periplasm. Murein lytic transglycosylase (murein4px4p4p) (periplasm), encoded by WP_004299110.1 or WP_004306739.1 or WP_012585096.1 or WP_012585467.1 or WP_040828737.1 or WP_040829749.1.
- N-Acetyl-D-glucosamine(anhydrous)N-Acetylmuramyl-tetrapeptide + H2O → L-alanine-D-glutamate-meso-2,6-diaminoheptanedioate-D-alanine + N-Acetyl-D-glucosamine(anhydrous)N-Acetylmuramic acid in the periplasm. N-Acetyl-D-glucosamine(anhydrous)N-Acetylmuramyl-tetrapeptide amidase (periplasm), encoded by WP_004310092.1 or WP_012586020.1.
- ATP [cytosol] + H2O [cytosol] + L-alanine-D-glutamate-meso-2,6-diaminoheptanedioate-D-alanine [periplasm] → L-alanine-D-glutamate-meso-2,6-diaminoheptanedioate-D-alanine [cytosol] + ADP [cytosol] + H+ [cytosol] + Phosphate [cytosol]. Tetrapeptide (LalaDgluMdapDala) transport via ABC system (periplasm), no gene assigned.
- L-alanine-D-glutamate-meso-2,6-diaminoheptanedioate-D-alanine + ATP + UDP-N-acetylmuramate → ADP + H+ + Phosphate + UDP-N-acetylmuramoyl-L-alanyl-D-gamma-glutamyl-meso-2,6-diaminopimelate-D-alanine in the cytosol. UDP-N-acetylmuramate:L-alanyl-gamma-D-glutamyl-meso-diaminopimelate-D-alanine ligase, encoded by WP_004304293.1.
- H2O + UDP-N-acetylmuramoyl-L-alanyl-D-gamma-glutamyl-meso-2,6-diaminopimelate-D-alanine → D-Alanine + UDP-N-acetylmuramoyl-L-alanyl-D-gamma-glutamyl-meso-2,6-diaminopimelate in the cytosol. UDP-N-acetylmuramoyl-L-alanyl-D-gamma-glutamyl-meso-2,6-diaminopimelate-D-alanine L,D-carboxypeptidase, no gene assigned.
- N-Acetyl-D-glucosamine(anhydrous)N-Acetylmuramic acid [periplasm] + H+ [periplasm] → N-Acetyl-D-glucosamine(anhydrous)N-Acetylmuramic acid [cytosol] + H+ [cytosol]. GlcNAc-anhMurNAc transport in via proton symport (periplasm), encoded by WP_004324379.1.
- N-Acetyl-D-glucosamine(anhydrous)N-Acetylmuramic acid + H2O → N-Acetyl-D-glucosamine + 1,6-anhydrous-N-Acetylmuramate in the cytosol. N-Acetyl-D-glucosamine(anhydrous)N-Acetylmuramyl beta -1,4-N-acetylglucosaminidase, encoded by WP_004302692.1.
- N-Acetyl-D-glucosamine + ATP → N-Acetyl-D-glucosamine 6-phosphate + ADP + H+ in the cytosol. N-acetylglucosamine kinase (EC 2.7.1.59), no gene assigned.
- 1,6-anhydrous-N-Acetylmuramate + ATP + H2O → N-acetylmuramate 6-phosphate + ADP + H+ in the cytosol. 1,6-anhydrous-N-Acetylmuramate kinase, no gene assigned.
- N-Acetyl-D-glucosamine(anhydrous)N-Acetylmuramyl-tetrapeptide [periplasm] + H+ [periplasm] → N-Acetyl-D-glucosamine(anhydrous)N-Acetylmuramyl-tetrapeptide [cytosol] + H+ [cytosol]. GlcNAc-anhMurNAc tetrapeptide transport in via proton symport (periplasm), encoded by WP_004324379.1.
- N-Acetyl-D-glucosamine(anhydrous)N-Acetylmuramyl-tetrapeptide + H2O → L-alanine-D-glutamate-meso-2,6-diaminoheptanedioate-D-alanine + N-Acetyl-D-glucosamine(anhydrous)N-Acetylmuramic acid in the cytosol. N-Acetyl-D-glucosamine(anhydrous)N-Acetylmuramyl-tetrapeptide amidase, encoded by WP_004303928.1 or WP_012586020.1.
- N-Acetyl-D-glucosamine(anhydrous)N-Acetylmuramyl-tetrapeptide + H2O → N-Acetyl-D-glucosamine + 1,6-anhydrous-N-Acetylmuramyl-tetrapeptide in the cytosol. N-Acetyl-D-glucosamine(anhydrous)N-Acetylmuramyl-tetrapeptide beta -1,4-N-acetylglucosaminidase, encoded by WP_004302692.1.
- 1,6-anhydrous-N-Acetylmuramyl-tetrapeptide + H2O → L-alanine-D-glutamate-meso-2,6-diaminoheptanedioate-D-alanine + 1,6-anhydrous-N-Acetylmuramate in the cytosol. Anhydrous-N-Acetylmuramyl-tetrapeptide amidase, encoded by WP_004303928.1 or WP_012586020.1.
- H2O + Two disacharide linked murein units, tetrapeptide corsslinked tetrapeptide (A2pm->D-ala) (middle of chain) → Two linked disacharide tetrapeptide murein units (uncrosslinked, middle of chain) in the periplasm. Murein D,D-endopeptidase (murein4px4p) (periplasm), encoded by WP_004299504.1 or WP_004303942.1.
- Two linked disacharide tetrapeptide murein units (uncrosslinked, middle of chain) → 2 N-Acetyl-D-glucosamine(anhydrous)N-Acetylmuramyl-tetrapeptide in the periplasm. Murein lytic transglycosylase (murein4p4p) (periplasm), encoded by WP_004299110.1 or WP_004306739.1 or WP_012585096.1 or WP_012585467.1 or WP_040828737.1 or WP_040829749.1.
- H2O + Two disacharide linked murein units, tripeptide crosslinked tripeptide (A2pm->A2pm) (middle of chain) → Two linked disacharide tripeptide murein units (uncrosslinked, middle of chain) in the periplasm. Murein L,D-endopeptidase (murein3px3p) (periplasm), encoded by WP_004299104.1 or WP_004300517.1 or WP_004308336.1 or WP_004317046.1 or WP_004325774.1 or WP_004325845.1 or WP_012586017.1 or WP_040829017.1.
- Two linked disacharide tripeptide murein units (uncrosslinked, middle of chain) → 2 N-Acetyl-D-glucosamine(anhydrous)N-Acetylmuramyl-tripeptide in the periplasm. Murein lytic transglycosylase (murein3p3p) (periplasm), encoded by WP_004299110.1 or WP_004306739.1 or WP_012585096.1 or WP_012585467.1 or WP_040828737.1 or WP_040829749.1.
- N-Acetyl-D-glucosamine(anhydrous)N-Acetylmuramyl-tripeptide + H2O → L-alanine-D-glutamate-meso-2,6-diaminoheptanedioate + N-Acetyl-D-glucosamine(anhydrous)N-Acetylmuramic acid in the periplasm. N-Acetyl-D-glucosamine(anhydrous)N-Acetylmuramyl-tripeptide amidase (periplasm), encoded by WP_004310092.1 or WP_012586020.1.
- N-Acetyl-D-glucosamine(anhydrous)N-Acetylmuramyl-tripeptide [periplasm] + H+ [periplasm] → N-Acetyl-D-glucosamine(anhydrous)N-Acetylmuramyl-tripeptide [cytosol] + H+ [cytosol]. GlcNAc-anhMurNAc tripeptide transport in via proton symport (periplasm), encoded by WP_004324379.1.
- N-Acetyl-D-glucosamine(anhydrous)N-Acetylmuramyl-tripeptide + H2O → L-alanine-D-glutamate-meso-2,6-diaminoheptanedioate + N-Acetyl-D-glucosamine(anhydrous)N-Acetylmuramic acid in the cytosol. N-Acetyl-D-glucosamine(anhydrous)N-Acetylmuramyl-tripeptide amidase, encoded by WP_004303928.1 or WP_012586020.1.
- L-alanine-D-glutamate-meso-2,6-diaminoheptanedioate + ATP + UDP-N-acetylmuramate → ADP + H+ + Phosphate + UDP-N-acetylmuramoyl-L-alanyl-D-gamma-glutamyl-meso-2,6-diaminopimelate in the cytosol. UDP-N-acetylmuramate:L-alanyl-gamma-D-glutamyl-meso-diaminopimelate ligase, encoded by WP_004304293.1.
- N-Acetyl-D-glucosamine(anhydrous)N-Acetylmuramyl-tripeptide + H2O → N-Acetyl-D-glucosamine + 1,6-anhydrous-N-Acetylmuramyl-tripeptide in the cytosol. N-Acetyl-D-glucosamine(anhydrous)N-Acetylmuramyl-tripeptide beta -1,4-N-acetylglucosaminidase, encoded by WP_004302692.1.
- 1,6-anhydrous-N-Acetylmuramyl-tripeptide + H2O → L-alanine-D-glutamate-meso-2,6-diaminoheptanedioate + 1,6-anhydrous-N-Acetylmuramate in the cytosol. Anhydrous-N-Acetylmuramyl-tripeptide amidase, encoded by WP_004303928.1 or WP_012586020.1.
- H2O + Two disacharide linked murein units, pentapeptide corsslinked tripeptide (A2pm->A2pm) (middle of chain) → Two linked disacharide pentapeptide and tripeptide murein units (uncrosslinked, middle of chain) in the periplasm. Murein L,D-endopeptidase (murein5px3p) (periplasm), encoded by WP_004299104.1 or WP_004300517.1 or WP_004308336.1 or WP_004317046.1 or WP_004325774.1 or WP_004325845.1 or WP_012586017.1 or WP_040829017.1.
- Two linked disacharide tetrapeptide and tripeptide murein units (uncrosslinked, middle of chain) → N-Acetyl-D-glucosamine(anhydrous)N-Acetylmuramyl-tripeptide + N-Acetyl-D-glucosamine(anhydrous)N-Acetylmuramyl-tetrapeptide in the periplasm. Murein lytic transglycosylase (murein4p3p) (periplasm), encoded by WP_004299110.1 or WP_004306739.1 or WP_012585096.1 or WP_012585467.1 or WP_040828737.1 or WP_040829749.1.